Phosphatidylethanolamine biosynthesis in Luteibacter rhizovicinus DSM 16549

Class: Phospholipid metabolism. Proteins placed by automatic annotation (unreviewed entries).

Sub-pathway: phosphatidylethanolamine from CDP-diacylglycerol
Step 2 of 2: phosphatidylserine decarboxylase (EC 4.1.1.65). Genes: psd (BJI69_15315, A0A0G9HEF2)
  a 1,2-diacyl-sn-glycero-3-phospho-L-serine + H(+) = a 1,2-diacyl-sn-glycero-3-phosphoethanolamine + CO2 [RHEA:20828]
